Biotin biosynthesis in Eubacterium hominis NSJ-61

Genome GCA_014337235.1 (Erysipelotrichia); 2 of 8 orthologous groups present.

- UbiE, Ubiquinone/menaquinone biosynthesis C-methylase UbiE/MenG (COG2226): H9Q80_11660 (QNM10935.1, 204 aa), H9Q80_13835 (QNM11332.1, 234 aa), H9Q80_15705 (QNM11675.1, 235 aa), H9Q80_15840 (QNM11701.1, 262 aa)
- BirA2, Biotin-protein ligase (COG0340; EC 6.3.4.15): H9Q80_13155 (QNM11205.1, 220 aa)
Not found in this genome: CypX (COG2124), BioW (COG1424), BioF (COG0156), BioA (COG0161), BioD (COG0132), BioB (COG0502)
